EMBL GEMs Micromonospora pallida DSM 43817, a genome-scale metabolic model of Micromonospora pallida DSM 43817: subsystems with one or two reactions
The model file names no subsystems; reactions are grouped by the subsystem or pathway that their identifiers have in BiGG, VMH, KEGG or MetaCyc, so a group may be only a fragment of its pathway.

1. 3-oxoadipyl-CoA thiolase, EC 2.3.1.174
   CoA + 3-Oxoadipyl-CoA → Acetyl-CoA + Succinyl-CoA  (cytosol)
   Genes: WP_091646064.1 or WP_091646785.1
Subsystem: Benzoate degradation

1. 4-Aminobutyraldehyde:NAD+ oxidoreductase, EC 1.2.1.3
   4-Aminobutanal + H2O + NADP+ → 4-Aminobutanoate + 2 H+ + NADPH  (cytosol)
   Genes: WP_091646726.1
Subsystem: Urea cycle and metabolism of amino groups

1. Phosphoacetylglucosamine mutase, EC 5.4.2.3
   N-Acetyl-D-glucosamine 6-phosphate ⇌ N-Acetyl-D-glucosamine 1-phosphate  (cytosol)
   Genes: WP_091650371.1
Subsystem: Aminosugars metabolism

1. Adenylate kinase (d form)
   DAMP + DATP ⇌ 2 DADP  (cytosol)
   Genes: WP_091650274.1
2. Sulfate adenylyltransferase, EC 2.7.7.4
   ATP + H+ + Sulfate → Adenosine 5'-phosphosulfate + Diphosphate  (cytosol)
   Genes: WP_091646933.1 and WP_091646983.1
Subsystem: Nucleotides

1. Adenosine kinase
   Adenosine + GTP → AMP + GDP + H+  (cytosol)
   Genes: WP_091638687.1
2. Adenosine kinase
   Adenosine + DGTP → AMP + DGDP + H+  (cytosol)
   Genes: WP_091638687.1
Subsystem: Purine synthesis

1. Acetamide transport, extracellular
   Acetamide [extracellular space] ⇌ Acetamide [cytosol]
Subsystem: Transport of unknown mechanism

1. 4 amino 5 hydroxymethyl 2 methylpyrimidine synthetase
   5-amino-1-(5-phospho-D-ribosyl)imidazole + 2 H+ → 4-Amino-5-hydroxymethyl-2-methylpyrimidine + Glycolaldehyde + Phosphate  (cytosol)
   Genes: WP_091650314.1
2. Thiaminase, EC 3.5.99.2
   H2O + Thiamin → 4-Amino-5-hydroxymethyl-2-methylpyrimidine + 4-Methyl-5-(2-hydroxyethyl)-thiazole + H+  (cytosol)
Subsystem: Thiamine metabolism

1. 4 amino 5 hydroxymethyl 2 methylpyrimidine synthetase
   5-amino-1-(5-phospho-D-ribosyl)imidazole + H2O → 4-Amino-5-hydroxymethyl-2-methylpyrimidine + Glycolaldehyde + 0.5 O2 + Phosphate  (cytosol)
   Genes: WP_091650314.1
Subsystem: Coenzymes and prosthetic groups

1. Phosphoribosylaminoimidazole carboxylase, EC 4.1.1.21
   5-amino-1-(5-phospho-D-ribosyl)imidazole + CO2 ⇌ 5-amino-1-(5-phospho-D-ribosyl)imidazole-4-carboxylate + H+  (cytosol)
   Genes: (WP_091646713.1 and WP_091646762.1) or (WP_091646761.1 and WP_091646762.1)
Subsystem: IMP Biosynthesis

1. S-adenosylmethione:2-demthylmenaquinone methyltransferase (menaquinone 8)
   2-Demethylmenaquinone 8 + S-Adenosyl-L-methionine + H+ → S-Adenosyl-L-homocysteine + Menaquinol 8  (cytosol)
   Genes: WP_091647538.1
Subsystem: Ubiquinone Biosynthesis

1. Amylose hydrolysis by alpha-1,4-amylase
   199 H2O + Amylose (n=300 repeat units, alpha-1,4-glc) → 100 D-Glucose + 100 Maltose  (extracellular space)
   Genes: WP_091645359.1
Subsystem: Starch metabolism

1. Betaine-aldehyde dehydrogenase, EC 1.2.1.8
   Betaine aldehyde + H2O + NADP+ → Glycine betaine + 2 H+ + NADPH  (cytosol)
   Genes: WP_091652683.1
2. CHOLINE-SULFATASE-RXN, EC 3.1.6.6
   H2O + Choline sulfate → Choline + H+ + Sulfate  (cytosol)
   Genes: WP_091642003.1
Subsystem: Alternate Carbon and Nitrogen source, Amines and Polyamines Metabolism

1. Beta-glucosidase, EC 3.2.1.74
   H2O + Cellobiose → 2 D-Glucose  (cytosol)
   Genes: WP_091644151.1
2. Alpha glucosidase, EC 3.2.1.20
   H2O + Maltose → 2 D-Glucose  (cytosol)
   Genes: WP_091654380.1
Subsystem: Starch and sucrose metabolism

1. 2-dehydro-3-deoxy-D-gluconate transport via proton symport, reversible
   2-Dehydro-3-deoxy-D-gluconate [extracellular space] + H+ [extracellular space] ⇌ 2-Dehydro-3-deoxy-D-gluconate [cytosol] + H+ [cytosol]
2. D sorbitol transport in via proton symport
   H+ [extracellular space] + D-Sorbitol [extracellular space] → H+ [cytosol] + D-Sorbitol [cytosol]
Subsystem: Secondary transporters

1. Dihydroneopterin aldolase
   Dihydroneopterin → Glycolaldehyde + 2 Amino 4 hydroxy 6 hydroxymethyl 7 8 dihydropteridine  (cytosol)
2. PABB, EC 2.6.1.85
   Chorismate + Ammonium → 4-amino-4-deoxychorismate + H2O  (cytosol)
   Genes: WP_091641364.1
Subsystem: Folate biosynthesis

1. DHORD3, EC 1.3.3.1
   (S)-Dihydroorotate + Menaquinone 6 ⇌ Orotate + Menaquinol 6  (cytosol)
   Genes: WP_091653451.1
Subsystem: UTP/CTP de novo Synthesis

1. 1,2-Dihydroxy-1,2-dihydrophenylacetyl-CoA Hydratase/Isomerase/Ketothiolase complex
   CoA + 2 H2O + 1,2-Dihydroxy-1,2-dihydrophenylacetyl-CoA → (3S)-3-Hydroxyadipyl-CoA + Acetyl-CoA + H+ + H2  (cytosol)
   Genes: WP_091646064.1 and WP_091646845.1 and WP_091647000.1
Subsystem: Phenylacetyl-CoA pathway

1. GTP cyclohydrolase II
   GTP + 3 H2O → Formate + 2 H+ + Diphosphate + 2 5 Diamino 6 hydroxy 4 5 phosphoribosylamino pyrimidine  (cytosol)
   Genes: WP_091644742.1
2. Diaminohydroxyphosphoribosylaminopyrimidine deaminase
   H+ + H2O + 2 5 Diamino 6 hydroxy 4 5 phosphoribosylamino pyrimidine → 5-Amino-6-(5'-phosphoribosylamino)uracil + Ammonium  (cytosol)
   Genes: WP_091644748.1
Subsystem: Riboflavin metabolism

1. Flavodoxin reductase (NADPH)
   2 Flavodoxin semi oxidized + NADPH → 2 Flavodoxin reduced + H+ + NADP+  (cytosol)
Subsystem: Iron uptake and metabolism

1. Flavodoxin : nadp reductase
   2 Flavodoxin reduced + H+ + NADH + 2 NADP+ ⇌ 2 Flavodoxin semi oxidized + NAD+ + 2 NADPH  (cytosol)
2. NADH dehydrogenase
   3 H+ [cytosol] + NADH [cytosol] + Ubiquinone [cytosol] → NAD+ [cytosol] + 2 H+ [extracellular space] + Ubiquinol [cytosol]
   Genes: WP_091648595.1
Subsystem: Energy Metabolism

1. FRDO, EC 1.18.1.2
   NADP+ + Reduced ferredoxin ⇌ H+ + NADPH + Oxidized ferredoxin  (cytosol)
   Genes: WP_091647008.1 and WP_091647009.1
Subsystem: Respiratory chain

1. Glycine cleavage complex, EC 2.1.2.10
   5,6,7,8-Tetrahydrofolate + S Aminomethyldihydrolipoylprotein → 5,10-Methylenetetrahydrofolate + Ammonium + Dihydrolipolprotein  (cytosol)
   Genes: WP_091638673.1
Subsystem: One carbon pool by folate

1. D-glucarate transport via proton symport, reversible
   D-Glucarate [extracellular space] + H+ [extracellular space] ⇌ D-Glucarate [cytosol] + H+ [cytosol]
Subsystem: Putative Transporters

1. Glucan hydrolysis by beta-1,4- and beta-1,3 glucosidase
   3 H2O + Beta-1,3/1,4-glucan (Barley, n=4, Glc beta1->3,4 Glc) → 4 D-Glucose  (cytosol)
   Genes: WP_091644151.1 or WP_091652869.1
2. Glucan hydrolysis by beta-1,4- and beta-1,3 glucosidase
   5 H2O + Beta-1,3/1,4-glucan (Barley, n=6, Glc beta1->3,4 Glc) → 6 D-Glucose  (cytosol)
   Genes: WP_091644151.1 or WP_091652869.1
Subsystem: Glucan Metabolism

1. Glycolate oxidase, EC 1.1.3.15
   Glycolate + O2 → Glyoxylate + Hydrogen peroxide  (cytosol)
   Genes: WP_091649578.1
2. Glyoxylate oxidase
   Glyoxylate + H2O + NAD+ → 2 H+ + NADH + Oxalate  (cytosol)
   Genes: WP_091640063.1 or WP_091646726.1
Subsystem: Glyoxylate and dicarboxylate metabolism

1. Glycogen hydrolysis by samylases
   1124 H2O + Glycogen (n=1500 repeat units) (glc alpha 1,4/6 glc) → 750 D-Glucose + 375 Maltose  (extracellular space)
   Genes: WP_091645359.1
Subsystem: Glycogen Metabolism

1. Glutathione peridoxase, EC 1.11.1.9
   2 Reduced glutathione + Hydrogen peroxide → Oxidized glutathione + 2 H2O  (cytosol)
   Genes: WP_091638728.1
2. Glutathione hydralase (periplasmic), EC 3.4.19, 3.4.19.13
   Reduced glutathione + H2O → Cys-Gly + L-Glutamate  (cytosol)
Subsystem: Glutathione metabolism

1. Hydroxymethylglutaryl-CoA lyase, EC 4.1.3.4
   Hydroxymethylglutaryl CoA → Acetoacetate + Acetyl-CoA  (cytosol)
   Genes: WP_091648125.1
Subsystem: Terpenoid backbone biosynthesis

1. B-ketoacyl synthetase (palmitate, n-C16:0), EC 2.3.1.85
   Acetyl-CoA + 20 H+ + 7 Malonyl-CoA + 14 NADPH → 7 CO2 + 8 CoA + 6 H2O + Hexadecanoate (n-C16:0) + 14 NADP+  (cytosol)
   Genes: WP_091638582.1 and WP_091642185.1
Subsystem: Fatty acid elongation

1. Potassium transport out via proton antiport
   Potassium [cytosol] + H+ [extracellular space] → H+ [cytosol] + Potassium [extracellular space]
   Genes: WP_091645952.1 or WP_091647132.1 or WP_091647135.1 or WP_091647949.1 or WP_091653635.1
2. Nitrite transport, extracellular
   Nitrite [cytosol] → Nitrite [extracellular space]
   Genes: WP_091650367.1
Subsystem: Channel-type facilitator

1. Laminaribiase
   H2O + Laminaribiose → 2 D-Glucose  (cytosol)
   Genes: WP_091644151.1
2. Laminarinase (extracellular)
   14 H2O + Laminarin (n=30 repeat units, beta -1,3 glc) → 15 Laminaribiose  (extracellular space)
   Genes: WP_091652869.1
Subsystem: Laminarine Metabolism

1. Myo Inositol 1 phosphate synthase, EC 5.5.1.4
   D-Glucose 6-phosphate → 1D-myo-Inositol 1-phosphate  (cytosol)
   Genes: WP_091639796.1 or WP_091648281.1
Subsystem: Inositol phosphate metabolism

1. Methylmalonate-semialdehyde dehydrogenase (propanol), EC 1.2.1.87
   CoA + NAD+ + Propanal ⇌ H+ + NADH + Propanoyl-CoA  (cytosol)
Subsystem: 1 2 Propanediol Catabolism

1. MOTS
   Maltoheptaose → Maltooligosyltrehalose  (cytosol)
   Genes: WP_091640389.1
2. MOTH
   H2O + Maltooligosyltrehalose → Maltopentaose + Trehalose  (cytosol)
   Genes: WP_091640391.1
Subsystem: Sugar Metabolism

1. NAPRTase, EC 2.4.2.11
   H+ + Nicotinate + 5-Phospho-alpha-D-ribose 1-diphosphate → Nicotinate D-ribonucleotide + Diphosphate  (cytosol)
   Genes: WP_091646569.1
Subsystem: Nicotinate and nicotinamide metabolism

1. Nucleoside diphosphate kinase  ATPIDP, EC 2.7.4.6
   ATP + IDP → ADP + ITP  (cytosol)
   Genes: WP_091651814.1
Subsystem: Purine metabolism

1. Ammomnium proton dissociation
   H+ + Ammonia ⇌ Ammonium  (cytosol)
   Genes: none (spontaneous)
Subsystem: Other

1. Nucleoside-triphosphatase (ATP), EC 3.6.4.9
   ATP + H2O → ADP + H+ + Phosphate  (cytosol)
   Genes: WP_091638916.1 or WP_091647965.1 or WP_091654200.1
2. ATP maintenance requirement, EC 3.6.1.15, 3.6.1.3, 3.6.1.5
   ATP + H2O → ADP + H+ + Phosphate  (cytosol)
   Genes: none (spontaneous)
Subsystem: Biomass and maintenance functions

1. NTRARz
   Nitrate + Reduced thioredoxin → H2O + Nitrite + Oxidized thioredoxin  (cytosol)
   Genes: WP_091646283.1
Subsystem: Nitrite metabolism

1. Oxalate decarboxylase, EC 4.1.1.2
   H+ + Oxalate → CO2 + Formate  (cytosol)
Subsystem: Photorespiration/Glyoxylate Degredation

1. Pyruvate dehydrogenase (lipoamide), EC 1.2.4.1
   H+ + Pyruvate + Lipoamide → CO2 + S-Acetyldihydrolipoamide  (cytosol)
   Genes: WP_091641410.1 and WP_091641415.1
2. Pyruvate dehydrogenase (dihydrolipoamide) reversible, EC 2.3.1.12
   CoA + S-Acetyldihydrolipoamide ⇌ Acetyl-CoA + Dihydrolipoamide  (cytosol)
   Genes: WP_091647990.1
Subsystem: Gluconeogenesis

1. Phenylacetyl-CoA oxygenase/reductase
   H2 + O2 + Phenylacetyl-CoA → 1,2-Dihydroxy-1,2-dihydrophenylacetyl-CoA  (cytosol)
   Genes: WP_091647546.1 and WP_091647548.1 and WP_091647551.1 and WP_091647556.1 and WP_091647559.1
Subsystem: Phenylalanine metabolism

1. Polyphosphate kinase
   ATP + Diphosphate → ADP + Inorganic triphosphate  (cytosol)
   Genes: WP_091649601.1
2. Polyphosphate kinase
   ATP + Phosphate → ADP + Diphosphate  (cytosol)
   Genes: WP_091649601.1
Subsystem: Respiration

1. 4'-Phosphopantothenate:L-cysteine ligase, EC 6.3.2.5
   D-4'-Phosphopantothenate + ATP + L-Cysteine → N-((R)-4-Phosphopantothenoyl)-L-cysteine + AMP + H+ + Diphosphate  (cytosol)
   Genes: WP_091644775.1
Subsystem: CoA Biosynthesis

1. Phosphoribosylaminoimidazole synthetase, EC 6.3.3.1
   ATP + 2-(Formamido)-N1-(5-phospho-D-ribosyl)acetamidine → ADP + 5-amino-1-(5-phospho-D-ribosyl)imidazole + H+ + Phosphate  (cytosol)
2. Uricase, EC 1.7.3.3
   2 H2O + O2 + Urate → Allantoin + CO2 + Hydrogen peroxide  (cytosol)
Subsystem: Nucleotides and nucleic acids

1. Pyridoxine oxidase, EC 1.4.3.5
   O2 + Pyridoxine → Hydrogen peroxide + Pyridoxal  (cytosol)
   Genes: WP_091647273.1 or WP_091650383.1
Subsystem: Vitamin B6 metabolism

1. Pyridoxal oxidase, EC 1.4.3.5
   2 Hydrogen peroxide + Pyridoxamine → 2 H2O + Ammonium + 0.5 O2 + Pyridoxal  (cytosol)
   Genes: WP_091647273.1
Subsystem: Pyridoxine Metabolism

1. Raffinose hydrolase, EC 3.2.1.26
   H2O + Raffinose → D-Fructose + Melibiose  (periplasm)
Subsystem: Alternate Carbon source

1. SHCHF2
   Fe2+ + Sirohydrochlorin 2 → 2 H+ + Siroheme  (cytosol)
   Genes: WP_091651588.1
Subsystem: Cofactor Metabolism

1. Succinyl-coA reductase (NADPH), EC 1.2.1.76
   H+ + NADPH + Succinyl-CoA ⇌ CoA + NADP+ + Succinic semialdehyde  (cytosol)
   Genes: WP_091648729.1
Subsystem: Oxidoreduction of electron transfer metabolites

1. DTDP-4-dehydrorhamnose reductase, EC 1.1.1.133
   DTDP-L-rhamnose + NADP+ ⇌ DTDP-4-dehydro-6-deoxy-L-mannose + H+ + NADPH  (cytosol)
Subsystem: Lipopolysaccharide biosynthesis

1. Hydrogen peroxide reductase (thioredoxin), EC 1.11.1.16
   Hydrogen peroxide + Reduced thioredoxin → 2 H2O + Oxidized thioredoxin  (cytosol)
   Genes: (WP_091646518.1 and WP_091646975.1) or (WP_091646518.1 and WP_091648225.1)
Subsystem: Cofactor and Prosthetic Group Metabolism

1. Tryptophan transaminase, EC 2.6.1.27
   2-Oxoglutarate + L-Tryptophan ⇌ L-Glutamate + Indolepyruvate  (cytosol)
   Genes: WP_091638804.1 or WP_091648219.1 or WP_091650718.1
Subsystem: Tryptophan metabolism

1. UDP-N-acetyl-D-glucosamine 2-epimerase (Hydrolysis), EC 5.1.3.7
   H2O + UDP-N-acetyl-D-glucosamine → N-Acetyl-D-mannosamine + H+ + UDP  (cytosol)
   Genes: WP_091645313.1 or WP_091645395.1
Subsystem: Aminosugar metabolism

1. Exo-xylosidase
   2 H2O + Xylotriose ⇌ 3 D-Xylose  (cytosol)
   Genes: WP_091644151.1
2. Exo-xylosidase
   H2O + Xylobiose ⇌ 2 D-Xylose  (cytosol)
   Genes: WP_091644151.1
Subsystem: Xylan Metabolism